A KEGG organism pathway
Organism: Aquisalimonas sp. 2447 (Prokaryotes > Bacteria > other Gammaproteobacteria > Aquisalimonas)
The steps and any description are KEGG's general ones. This genome's genes are matched to them by orthology.

[Reaction sequence 1]
Step 1: 5-Phospho-alpha-D-ribose 1-diphosphate + L-Glutamine => 5-Phosphoribosylamine. 5-Phosphoribosylamine + Diphosphate + L-Glutamate <=> L-Glutamine + 5-Phospho-alpha-D-ribose 1-diphosphate + H2O (R01072, EC 2.4.2.14). Catalysed by amidophosphoribosyltransferase: purF (HC341_05450).
Step 2: 5-Phosphoribosylamine => 5'-Phosphoribosylglycinamide. ATP + 5-Phosphoribosylamine + Glycine <=> ADP + Orthophosphate + 5'-Phosphoribosylglycinamide (R04144, EC 6.3.4.13). Catalysed by phosphoribosylamine---glycine ligase: purD (HC341_15430).
Step 3: 5'-Phosphoribosylglycinamide => 5'-Phosphoribosyl-N-formylglycinamide. 10-Formyltetrahydrofolate + 5'-Phosphoribosylglycinamide <=> Tetrahydrofolate + 5'-Phosphoribosyl-N-formylglycinamide (R04325, EC 2.1.2.2). Catalysed by phosphoribosylglycinamide formyltransferase 1: purN (HC341_05610).
Step 4: 5'-Phosphoribosyl-N-formylglycinamide => 2-(Formamido)-N1-(5'-phosphoribosyl)acetamidine. ATP + 5'-Phosphoribosyl-N-formylglycinamide + L-Glutamine + H2O <=> ADP + Orthophosphate + 2-(Formamido)-N1-(5'-phosphoribosyl)acetamidine + L-Glutamate (R04463, EC 6.3.5.3). Catalysed by phosphoribosylformylglycinamidine synthase: purL (HC341_02385).
Step 5: 2-(Formamido)-N1-(5'-phosphoribosyl)acetamidine => Aminoimidazole ribotide. ATP + 2-(Formamido)-N1-(5'-phosphoribosyl)acetamidine <=> ADP + Orthophosphate + Aminoimidazole ribotide (R04208, EC 6.3.3.1). Catalysed by phosphoribosylformylglycinamidine cyclo-ligase: purM (HC341_05615).
Step 6: Aminoimidazole ribotide => 5-Carboxyamino-1-(5-phospho-D-ribosyl)imidazole. ATP + Aminoimidazole ribotide + HCO3- <=> ADP + Orthophosphate + 5-Carboxyamino-1-(5-phospho-D-ribosyl)imidazole (R07404, EC 6.3.4.18). Catalysed by 5-(carboxyamino)imidazole ribonucleotide synthase: HC341_17155.
Step 7: 5-Carboxyamino-1-(5-phospho-D-ribosyl)imidazole <=> 1-(5-Phospho-D-ribosyl)-5-amino-4-imidazolecarboxylate (R07405, EC 5.4.99.18). Catalysed by 5-(carboxyamino)imidazole ribonucleotide mutase: purE (HC341_17160).
Step 8: 1-(5-Phospho-D-ribosyl)-5-amino-4-imidazolecarboxylate <=> 1-(5'-Phosphoribosyl)-5-amino-4-(N-succinocarboxamide)-imidazole. ATP + 1-(5-Phospho-D-ribosyl)-5-amino-4-imidazolecarboxylate + L-Aspartate <=> ADP + Orthophosphate + 1-(5'-Phosphoribosyl)-5-amino-4-(N-succinocarboxamide)-imidazole (R04591, EC 6.3.2.6). Catalysed by phosphoribosylaminoimidazole-succinocarboxamide synthase: HC341_02630.
Step 9: 1-(5'-Phosphoribosyl)-5-amino-4-(N-succinocarboxamide)-imidazole <=> 1-(5'-Phosphoribosyl)-5-amino-4-imidazolecarboxamide. 1-(5'-Phosphoribosyl)-5-amino-4-(N-succinocarboxamide)-imidazole <=> Fumarate + 1-(5'-Phosphoribosyl)-5-amino-4-imidazolecarboxamide (R04559, EC 4.3.2.2). Catalysed by adenylosuccinate lyase: purB (HC341_09805).
Step 10: 1-(5'-Phosphoribosyl)-5-amino-4-imidazolecarboxamide => 1-(5'-Phosphoribosyl)-5-formamido-4-imidazolecarboxamide. 10-Formyltetrahydrofolate + 1-(5'-Phosphoribosyl)-5-amino-4-imidazolecarboxamide <=> Tetrahydrofolate + 1-(5'-Phosphoribosyl)-5-formamido-4-imidazolecarboxamide (R04560, EC 2.1.2.3). Catalysed by phosphoribosylaminoimidazolecarboxamide formyltransferase / IMP cyclohydrolase: purH (HC341_15435).
Step 11: 1-(5'-Phosphoribosyl)-5-formamido-4-imidazolecarboxamide <=> IMP. IMP + H2O <=> 1-(5'-Phosphoribosyl)-5-formamido-4-imidazolecarboxamide (R01127, EC 3.5.4.10). Catalysed by phosphoribosylaminoimidazolecarboxamide formyltransferase / IMP cyclohydrolase: purH.

[Reaction sequence 2]
Step 1: IMP => Xanthosine 5'-phosphate. IMP + NAD+ + H2O <=> Xanthosine 5'-phosphate + NADH + H+ (R01130, EC 1.1.1.205). Catalysed by IMP dehydrogenase: guaB (HC341_07860).
Step 2: Xanthosine 5'-phosphate => GMP. ATP + Xanthosine 5'-phosphate + Ammonia <=> AMP + Diphosphate + GMP (R01230, EC 6.3.5.2). Catalysed by GMP synthase (glutamine-hydrolysing): guaA (HC341_07865). Alternatively: ATP + Xanthosine 5'-phosphate + L-Glutamine + H2O <=> AMP + Diphosphate + GMP + L-Glutamate (R01231, EC 6.3.5.2). Catalysed by GMP synthase (glutamine-hydrolysing): guaA.
Step 3: GMP <=> GDP. ATP + GMP <=> ADP + GDP (R00332, EC 2.7.4.8). Catalysed by guanylate kinase: gmk (HC341_01125).
Step 4: GDP <=> GTP. ATP + GDP <=> ADP + GTP (R00330, EC 2.7.4.6). Catalysed by nucleoside-diphosphate kinase: ndk (HC341_07755).

[Reaction sequence 3]
Step 1: IMP => N6-(1,2-Dicarboxyethyl)-AMP. GTP + IMP + L-Aspartate <=> GDP + Orthophosphate + N6-(1,2-Dicarboxyethyl)-AMP (R01135, EC 6.3.4.4). Catalysed by adenylosuccinate synthase: HC341_12855.
Step 2: N6-(1,2-Dicarboxyethyl)-AMP => AMP. N6-(1,2-Dicarboxyethyl)-AMP <=> Fumarate + AMP (R01083, EC 4.3.2.2). Catalysed by adenylosuccinate lyase: purB.
Step 3: AMP <=> ADP. ATP + AMP <=> 2 ADP (R00127, EC 2.7.4.3). Catalysed by adenylate kinase: adk (HC341_07800).
Step 4: ADP <=> ATP. ATP + NDP <=> ADP + Nucleoside triphosphate (R00331, EC 2.7.4.6). Catalysed by nucleoside-diphosphate kinase: ndk.

[Reaction sequence 4]
Step 1: ADP => dADP. dADP + Thioredoxin disulfide + H2O <=> Thioredoxin + ADP (R02017, EC 1.17.4.1). Catalysed by ribonucleoside-diphosphate reductase alpha chain: HC341_02705.
Step 2: dADP <=> dATP. ATP + dADP <=> ADP + dATP (R01137, EC 2.7.4.6). Catalysed by nucleoside-diphosphate kinase: ndk.
Step 3: New starting compound: GDP => dGDP. dGDP + Thioredoxin disulfide + H2O <=> GDP + Thioredoxin (R02019, EC 1.17.4.1). Catalysed by ribonucleoside-diphosphate reductase alpha chain: HC341_02705.
Step 4: dGDP <=> dGTP. ATP + dGDP <=> ADP + dGTP (R01857, EC 2.7.4.6). Catalysed by nucleoside-diphosphate kinase: ndk.
Step 5: New starting compound: CDP => dCDP. dCDP + Thioredoxin disulfide + H2O <=> Thioredoxin + CDP (R02024, EC 1.17.4.1). Catalysed by ribonucleoside-diphosphate reductase alpha chain: HC341_02705.
Step 6: dCDP => dCTP. ATP + dCDP <=> ADP + dCTP (R02326, EC 2.7.4.6). Catalysed by nucleoside-diphosphate kinase: ndk.
Step 7: New starting compound: UDP => dUDP. dUDP + Thioredoxin disulfide + H2O <=> Thioredoxin + UDP (R02018, EC 1.17.4.1). Catalysed by ribonucleoside-diphosphate reductase alpha chain: HC341_02705.
Step 8: dUDP => dUTP. ATP + dUDP <=> ADP + dUTP (R02331, EC 2.7.4.6). Catalysed by nucleoside-diphosphate kinase: ndk.

[Reaction sequence 5 (genes listed for only part of it)]
Step 1: AMP => IMP. Reaction R00181. No gene is listed for this step.
Step 2: IMP => Inosine. IMP + H2O <=> Inosine + Orthophosphate (R01126, EC 3.1.3.5). Catalysed by 5'-nucleotidase: HC341_09635; 5'/3'-nucleotidase: surE (HC341_10360), surE (HC341_14010).
Step 3: From the substrate of step 1: AMP => Adenosine. AMP + H2O <=> Adenosine + Orthophosphate (R00183, EC 3.1.3.5). Catalysed by 5'-nucleotidase: HC341_09635; 5'/3'-nucleotidase: surE.
Step 4: Adenosine => Inosine. Adenosine + H2O <=> Inosine + Ammonia (R01560, EC 3.5.4.4). Catalysed by purine-nucleoside/S-methyl-5'-thioadenosine phosphorylase / adenosine deaminase: pgeF (HC341_15630).
Step 5: Inosine <=> Hypoxanthine. Inosine + Orthophosphate <=> Hypoxanthine + alpha-D-Ribose 1-phosphate (R01863, EC 2.4.2.1). Catalysed by purine-nucleoside/S-methyl-5'-thioadenosine phosphorylase / adenosine deaminase: pgeF.
Step 6: Hypoxanthine => Xanthine. Reaction R01768 or R01769. No gene is listed for this step.
Step 7: Xanthine => Urate. Reaction R02103 or R02107. No gene is listed for this step.

[Reaction sequence 6 (genes listed for only part of it)]
Step 1: GMP => Guanosine. GMP + H2O <=> Guanosine + Orthophosphate (R01227, EC 3.1.3.5). Catalysed by 5'-nucleotidase: HC341_09635; 5'/3'-nucleotidase: surE.
Step 2: Guanosine <=> Guanine. Guanosine + Orthophosphate <=> Guanine + alpha-D-Ribose 1-phosphate (R02147, EC 2.4.2.1). Catalysed by purine-nucleoside/S-methyl-5'-thioadenosine phosphorylase / adenosine deaminase: pgeF.
Step 3: Guanine => Xanthine. Guanine + H2O <=> Xanthine + Ammonia (R01676, EC 3.5.4.3). Catalysed by guanine deaminase: guaD (HC341_05975).
Step 4: Xanthine => Urate. Reaction R02103 or R02107. No gene is listed for this step.

[Further reactions]
- D-Ribose 5-phosphate => 5-Phospho-alpha-D-ribose 1-diphosphate. ATP + D-Ribose 5-phosphate <=> AMP + 5-Phospho-alpha-D-ribose 1-diphosphate (R01049, EC 2.7.6.1). Catalysed by ribose-phosphate pyrophosphokinase: HC341_15205.
- 1-(5'-Phosphoribosyl)-5-amino-4-imidazolecarboxamide <=> 5-Amino-4-imidazolecarboxyamide. 1-(5'-Phosphoribosyl)-5-amino-4-imidazolecarboxamide + Diphosphate <=> 5-Amino-4-imidazolecarboxyamide + 5-Phospho-alpha-D-ribose 1-diphosphate (R04378, EC 2.4.2.7). Catalysed by adenine phosphoribosyltransferase: HC341_01655.
- AMP => Adenine. AMP + H2O <=> Adenine + D-Ribose 5-phosphate (R00182, EC 3.2.2.4). Catalysed by AMP nucleosidase: HC341_11400.
- Hypoxanthine => IMP. IMP + Diphosphate <=> Hypoxanthine + 5-Phospho-alpha-D-ribose 1-diphosphate (R01132, EC 2.4.2.8). Catalysed by hypoxanthine phosphoribosyltransferase: HC341_09345.
- dAMP <=> dADP. ATP + dAMP <=> ADP + dADP (R01547, EC 2.7.4.3). Catalysed by adenylate kinase: adk.
- dAMP <=> Deoxyadenosine. dAMP + H2O <=> Deoxyadenosine + Orthophosphate (R02088, EC 3.1.3.5). Catalysed by 5'-nucleotidase: HC341_09635; 5'/3'-nucleotidase: surE.
- AMP <=> Adenine. AMP + Diphosphate <=> Adenine + 5-Phospho-alpha-D-ribose 1-diphosphate (R00190, EC 2.4.2.7). Catalysed by adenine phosphoribosyltransferase: HC341_01655.
- Adenosine <=> AMP. ATP + Adenosine <=> ADP + AMP (R00185, EC 2.7.1.20). Catalysed by adenosine kinase: HC341_01545.
- Adenosine <=> Adenine. Adenosine + Orthophosphate <=> Adenine + alpha-D-Ribose 1-phosphate (R01561, EC 2.4.2.1). Catalysed by purine-nucleoside/S-methyl-5'-thioadenosine phosphorylase / adenosine deaminase: pgeF.
- Xanthine => Xanthosine 5'-phosphate. Xanthosine 5'-phosphate + Diphosphate <=> Xanthine + 5-Phospho-alpha-D-ribose 1-diphosphate (R02142, EC 2.4.2.8). Catalysed by hypoxanthine phosphoribosyltransferase: HC341_09345.
- Xanthosine 5'-phosphate => Xanthosine. Xanthosine 5'-phosphate + H2O <=> Xanthosine + Orthophosphate (R02719, EC 3.1.3.5). Catalysed by 5'-nucleotidase: HC341_09635; 5'/3'-nucleotidase: surE.
- Urea => HCO3- + Ammonia. Urea + 2 H2O <=> HCO3- + 2 Ammonia (R13420, EC 3.5.1.5). Catalysed by urease subunit alpha: ureC (HC341_18130); urease subunit beta: HC341_18135; urease subunit gamma: HC341_18140.
- Oxamate => Oxalate + Ammonia. Oxamate + H2O <=> Oxalate + Ammonia (R11617, EC 3.5.1.126). Catalysed by oxamate amidohydrolase: HC341_01675.
- P1,P4-Bis(5'-adenosyl)tetraphosphate => ADP. P1,P4-Bis(5'-adenosyl)tetraphosphate + H2O <=> 2 ADP (R00125, EC 3.6.1.41). Catalysed by bis(5'-nucleosyl)-tetraphosphatase (symmetrical): HC341_15405.
- P1,P4-Bis(5'-adenosyl)tetraphosphate => ATP. P1,P4-Bis(5'-adenosyl)tetraphosphate + H2O <=> ATP + AMP (R00184, EC 3.6.1.17). Catalysed by bis(5'-nucleosidyl)-tetraphosphatase: HC341_00990.
- ATP => AMP. ATP + H2O <=> AMP + Diphosphate (R00087, EC 3.6.1.9). Catalysed by nucleoside triphosphate diphosphatase: mazG (HC341_10095).
- ATP => 3',5'-Cyclic AMP. ATP <=> 3',5'-Cyclic AMP + Diphosphate (R00089, EC 4.6.1.1). Catalysed by adenylate cyclase: HC341_17805, HC341_11195.
- 3',5'-Cyclic AMP => AMP. 3',5'-Cyclic AMP + H2O <=> AMP (R00191, EC 3.1.4.53). Catalysed by 3',5'-cyclic-AMP phosphodiesterase: cpdA (HC341_15510).
- Guanine => GMP. GMP + Diphosphate <=> Guanine + 5-Phospho-alpha-D-ribose 1-diphosphate (R01229, EC 2.4.2.8). Catalysed by hypoxanthine phosphoribosyltransferase: HC341_09345.
- dGTP => dGMP. dGTP + H2O <=> dGMP + Diphosphate (R01855, EC 3.6.1.-). Catalysed by XTP/dITP diphosphohydrolase: rdgB (HC341_01110).
- dGMP <=> Deoxyguanosine. dGMP + H2O <=> Deoxyguanosine + Orthophosphate (R01968, EC 3.1.3.5). Catalysed by 5'-nucleotidase: HC341_09635; 5'/3'-nucleotidase: surE.
- dGMP <=> dGDP. ATP + dGMP <=> ADP + dGDP (R02090, EC 2.7.4.8). Catalysed by guanylate kinase: gmk.
- N6-Succino-2-amino-2'-deoxyadenylate => dZMP. N6-Succino-2-amino-2'-deoxyadenylate <=> dZMP + Fumarate (R12851, EC 4.3.2.2). Catalysed by adenylosuccinate lyase: purB.
- dZMP => dZDP. dZMP + ATP <=> dZDP + ADP (R12852, EC 2.7.4.8). Catalysed by guanylate kinase: gmk.
- dZDP => dZTP. dZDP + ATP <=> dZTP + ADP (R12853, EC 2.7.4.6). Catalysed by nucleoside-diphosphate kinase: ndk.
- dGTP => Deoxyguanosine. dGTP + H2O <=> Deoxyguanosine + Triphosphate (R01856, EC 3.1.5.1). Catalysed by dGTPase: HC341_01015.
- GTP => GMP. GTP + H2O <=> GMP + Diphosphate (R00426, EC 3.6.1.9). Catalysed by nucleoside triphosphate diphosphatase: mazG.
- GTP => Guanosine 3'-diphosphate 5'-triphosphate. ATP + GTP <=> AMP + Guanosine 3'-diphosphate 5'-triphosphate (R00429, EC 2.7.6.5). Catalysed by GTP pyrophosphokinase: relA (HC341_04565); GTP diphosphokinase / guanosine-3',5'-bis(diphosphate) 3'-diphosphatase: spoT (HC341_01135).
- Guanosine 3'-diphosphate 5'-triphosphate <=> Guanosine 3',5'-bis(diphosphate). Guanosine 3'-diphosphate 5'-triphosphate + H2O <=> Guanosine 3',5'-bis(diphosphate) + Orthophosphate (R03409, EC 3.6.1.11, 3.6.1.40). Catalysed by exopolyphosphatase / guanosine-5'-triphosphate,3'-diphosphate pyrophosphatase: HC341_11150.
- Guanosine 3',5'-bis(diphosphate) <=> GDP. Guanosine 3',5'-bis(diphosphate) + H2O <=> GDP + Diphosphate (R00336, EC 3.1.7.2). Catalysed by GTP diphosphokinase / guanosine-3',5'-bis(diphosphate) 3'-diphosphatase: spoT.
- GTP => 3',5'-Cyclic GMP. GTP <=> 3',5'-Cyclic GMP + Diphosphate (R00434, EC 4.6.1.1). Catalysed by adenylate cyclase: HC341_17805, HC341_11195.
- GTP => P1,P4-Bis(5'-guanosyl) tetraphosphate. P1,P4-Bis(5'-guanosyl) tetraphosphate + H2O <=> GTP + GMP (R01232, EC 3.6.1.17). Catalysed by bis(5'-nucleosidyl)-tetraphosphatase: HC341_00990.
- IDP <=> ITP. ATP + IDP <=> ADP + ITP (R00722, EC 2.7.4.6). Catalysed by nucleoside-diphosphate kinase: ndk.
- ITP => IMP. ITP + H2O <=> IMP + Diphosphate (R00720, EC 3.6.1.66). Catalysed by XTP/dITP diphosphohydrolase: rdgB; nucleoside triphosphate diphosphatase: mazG.
- ADP-ribose => D-Ribose 5-phosphate. ADP-ribose + H2O <=> AMP + D-Ribose 5-phosphate (R01054, EC 3.6.1.13, 3.6.1.-). Catalysed by ADP-ribose diphosphatase: HC341_09790; ADP compounds hydrolase: nudE (HC341_17090).
- alpha-D-Ribose 1-phosphate <=> D-Ribose 5-phosphate (R01057, EC 5.4.2.2). Catalysed by phosphomannomutase / phosphoglucomutase: HC341_17400.
- P1,P4-Bis(5'-xanthosyl) tetraphosphate => XTP. P1,P4-Bis(5'-xanthosyl) tetraphosphate + H2O <=> XTP + Xanthosine 5'-phosphate (R02805, EC 3.6.1.17). Catalysed by bis(5'-nucleosidyl)-tetraphosphatase: HC341_00990.
- XTP => Xanthosine 5'-phosphate. XTP + H2O <=> Xanthosine 5'-phosphate + Diphosphate (R02720, EC 3.6.1.66). Catalysed by XTP/dITP diphosphohydrolase: rdgB.
- dIDP <=> dITP. ATP + dIDP <=> ADP + dITP (R03530, EC 2.7.4.6). Catalysed by nucleoside-diphosphate kinase: ndk.
- dITP => 2'-Deoxyinosine 5'-phosphate. dITP + H2O <=> 2'-Deoxyinosine 5'-phosphate + Diphosphate (R03531, EC 3.6.1.66). Catalysed by XTP/dITP diphosphohydrolase: rdgB.
- 3'-AMP => Adenosine. 3'-AMP + H2O <=> Adenosine + Orthophosphate (R01562, EC 3.1.3.6). Catalysed by 5'/3'-nucleotidase: surE.
- Guanosine 3'-phosphate => Guanosine. Guanosine 3'-phosphate + H2O <=> Guanosine + Orthophosphate (R02148, EC 3.1.3.6). Catalysed by 5'/3'-nucleotidase: surE.
- Sulfate => Adenylyl sulfate. ATP + Sulfate <=> Diphosphate + Adenylyl sulfate (R00529, EC 2.7.7.4). Catalysed by sulfate adenylyltransferase: HC341_16420.

This pathway is Purine metabolism - Aquisalimonas sp. 2447.
KEGG pathway nax00230
Class: Metabolism > Nucleotide metabolism

[Modules complete in this genome]
- De novo purine biosynthesis, PRPP + glutamine => IMP (M00048)
- Adenine ribonucleotide biosynthesis, IMP => ADP,ATP (M00049)
- Guanine ribonucleotide biosynthesis, IMP => GDP,GTP (M00050)
- PRPP biosynthesis, ribose-5P => PRPP (M00005)
